Organism: Ceratophyllum demersum
Source: MapMan bin assignment (PLAZA 5.0)

Genes assigned to this bin (1):
- CDE04G3038

MapMan bin: Nutrient uptake > metal homeostasis > iron > long-distance iron transport > ferric cation chelator protein (FPN)
Identifier: 25.4.2.5.2
Parent bin: Nutrient uptake > metal homeostasis > iron > long-distance iron transport
